EMBL GEMs endosymbiont of Ridgeia piscesae: Murein Recycling
Organism: endosymbiont of Ridgeia piscesae
22 reactions and 17 genes.
The model file names no subsystems; reactions are grouped by the subsystem or pathway that their identifiers have in BiGG, VMH, KEGG or MetaCyc, so a group may be only a fragment of its pathway.

- H2O + Three disacharide linked murein units (tetrapeptide crosslinked tetrapeptide (A2pm->D-ala) & tetrapeptide corsslinked tetrapeptide (A2pm->D-ala)) (middle of chain) => Three disacharide linked murein units (tetrapeptide crosslinked tetrapeptide (A2pm->D-ala), one uncrosslinked tetrapaptide) (middle of chain) in the periplasm. Murein D,D-endopeptidase (murein4px4px4p) (periplasm), no gene assigned.
- Three disacharide linked murein units (tetrapeptide crosslinked tetrapeptide (A2pm->D-ala), one uncrosslinked tetrapaptide) (middle of chain) => N-Acetyl-D-glucosamine(anhydrous)N-Acetylmuramyl-tetrapeptide + Two disacharide linked murein units, tetrapeptide corsslinked tetrapeptide (A2pm->D-ala) (middle of chain) in the periplasm. Murein lytic transglycosylase (murein4px4p4p) (periplasm), encoded by WP_057955079.1 or WP_057955618.1 or WP_057956091.1 or WP_057956537.1 or WP_057956694.1 or WP_057957043.1.
- N-Acetyl-D-glucosamine(anhydrous)N-Acetylmuramyl-tetrapeptide [periplasm] + H+ [periplasm] => N-Acetyl-D-glucosamine(anhydrous)N-Acetylmuramyl-tetrapeptide [cytosol] + H+ [cytosol]. GlcNAc-anhMurNAc tetrapeptide transport in via proton symport (periplasm), encoded by WP_057956180.1.
- N-Acetyl-D-glucosamine(anhydrous)N-Acetylmuramyl-tetrapeptide + H2O => L-alanine-D-glutamate-meso-2,6-diaminoheptanedioate-D-alanine + N-Acetyl-D-glucosamine(anhydrous)N-Acetylmuramic acid in the cytosol. N-Acetyl-D-glucosamine(anhydrous)N-Acetylmuramyl-tetrapeptide amidase, encoded by WP_057955827.1.
- L-alanine-D-glutamate-meso-2,6-diaminoheptanedioate-D-alanine + ATP + UDP-N-acetylmuramate => ADP + H+ + Phosphate + UDP-N-acetylmuramoyl-L-alanyl-D-gamma-glutamyl-meso-2,6-diaminopimelate-D-alanine in the cytosol. UDP-N-acetylmuramate:L-alanyl-gamma-D-glutamyl-meso-diaminopimelate-D-alanine ligase, encoded by WP_057955947.1.
- H2O + UDP-N-acetylmuramoyl-L-alanyl-D-gamma-glutamyl-meso-2,6-diaminopimelate-D-alanine => D-Alanine + UDP-N-acetylmuramoyl-L-alanyl-D-gamma-glutamyl-meso-2,6-diaminopimelate in the cytosol. UDP-N-acetylmuramoyl-L-alanyl-D-gamma-glutamyl-meso-2,6-diaminopimelate-D-alanine L,D-carboxypeptidase, no gene assigned.
- N-Acetyl-D-glucosamine(anhydrous)N-Acetylmuramic acid + H2O => N-Acetyl-D-glucosamine + 1,6-anhydrous-N-Acetylmuramate in the cytosol. N-Acetyl-D-glucosamine(anhydrous)N-Acetylmuramyl beta -1,4-N-acetylglucosaminidase, encoded by WP_057955808.1.
- N-Acetyl-D-glucosamine + ATP => N-Acetyl-D-glucosamine 6-phosphate + ADP + H+ in the cytosol. N-acetylglucosamine kinase (EC 2.7.1.59), no gene assigned.
- 1,6-anhydrous-N-Acetylmuramate + ATP + H2O => N-acetylmuramate 6-phosphate + ADP + H+ in the cytosol. 1,6-anhydrous-N-Acetylmuramate kinase, encoded by WP_057955382.1.
- N-Acetyl-D-glucosamine(anhydrous)N-Acetylmuramyl-tetrapeptide + H2O => N-Acetyl-D-glucosamine + 1,6-anhydrous-N-Acetylmuramyl-tetrapeptide in the cytosol. N-Acetyl-D-glucosamine(anhydrous)N-Acetylmuramyl-tetrapeptide beta -1,4-N-acetylglucosaminidase, encoded by WP_057955808.1.
- 1,6-anhydrous-N-Acetylmuramyl-tetrapeptide + H2O => L-alanine-D-glutamate-meso-2,6-diaminoheptanedioate-D-alanine + 1,6-anhydrous-N-Acetylmuramate in the cytosol. Anhydrous-N-Acetylmuramyl-tetrapeptide amidase, encoded by WP_057955827.1.
- H2O + Two disacharide linked murein units, tetrapeptide corsslinked tetrapeptide (A2pm->D-ala) (middle of chain) => Two linked disacharide tetrapeptide murein units (uncrosslinked, middle of chain) in the periplasm. Murein D,D-endopeptidase (murein4px4p) (periplasm), no gene assigned.
- Two linked disacharide tetrapeptide murein units (uncrosslinked, middle of chain) => 2 N-Acetyl-D-glucosamine(anhydrous)N-Acetylmuramyl-tetrapeptide in the periplasm. Murein lytic transglycosylase (murein4p4p) (periplasm), encoded by WP_057955079.1 or WP_057955618.1 or WP_057956091.1 or WP_057956537.1 or WP_057956694.1 or WP_057957043.1.
- H2O + Two disacharide linked murein units, tripeptide crosslinked tripeptide (A2pm->A2pm) (middle of chain) => Two linked disacharide tripeptide murein units (uncrosslinked, middle of chain) in the periplasm. Murein L,D-endopeptidase (murein3px3p) (periplasm), encoded by WP_005965306.1 or WP_057954997.1 or WP_057956142.1 or WP_057956893.1 or WP_082626854.1 or WP_082626906.1.
- Two linked disacharide tripeptide murein units (uncrosslinked, middle of chain) => 2 N-Acetyl-D-glucosamine(anhydrous)N-Acetylmuramyl-tripeptide in the periplasm. Murein lytic transglycosylase (murein3p3p) (periplasm), encoded by WP_057955079.1 or WP_057955618.1 or WP_057956091.1 or WP_057956537.1 or WP_057956694.1 or WP_057957043.1.
- N-Acetyl-D-glucosamine(anhydrous)N-Acetylmuramyl-tripeptide [periplasm] + H+ [periplasm] => N-Acetyl-D-glucosamine(anhydrous)N-Acetylmuramyl-tripeptide [cytosol] + H+ [cytosol]. GlcNAc-anhMurNAc tripeptide transport in via proton symport (periplasm), encoded by WP_057956180.1.
- N-Acetyl-D-glucosamine(anhydrous)N-Acetylmuramyl-tripeptide + H2O => L-alanine-D-glutamate-meso-2,6-diaminoheptanedioate + N-Acetyl-D-glucosamine(anhydrous)N-Acetylmuramic acid in the cytosol. N-Acetyl-D-glucosamine(anhydrous)N-Acetylmuramyl-tripeptide amidase, encoded by WP_057955827.1.
- L-alanine-D-glutamate-meso-2,6-diaminoheptanedioate + ATP + UDP-N-acetylmuramate => ADP + H+ + Phosphate + UDP-N-acetylmuramoyl-L-alanyl-D-gamma-glutamyl-meso-2,6-diaminopimelate in the cytosol. UDP-N-acetylmuramate:L-alanyl-gamma-D-glutamyl-meso-diaminopimelate ligase, encoded by WP_057955947.1.
- N-Acetyl-D-glucosamine(anhydrous)N-Acetylmuramyl-tripeptide + H2O => N-Acetyl-D-glucosamine + 1,6-anhydrous-N-Acetylmuramyl-tripeptide in the cytosol. N-Acetyl-D-glucosamine(anhydrous)N-Acetylmuramyl-tripeptide beta -1,4-N-acetylglucosaminidase, encoded by WP_057955808.1.
- 1,6-anhydrous-N-Acetylmuramyl-tripeptide + H2O => L-alanine-D-glutamate-meso-2,6-diaminoheptanedioate + 1,6-anhydrous-N-Acetylmuramate in the cytosol. Anhydrous-N-Acetylmuramyl-tripeptide amidase, encoded by WP_057955827.1.
- H2O + Two disacharide linked murein units, pentapeptide corsslinked tripeptide (A2pm->A2pm) (middle of chain) => Two linked disacharide pentapeptide and tripeptide murein units (uncrosslinked, middle of chain) in the periplasm. Murein L,D-endopeptidase (murein5px3p) (periplasm), encoded by WP_005965306.1 or WP_057954997.1 or WP_057956142.1 or WP_057956893.1 or WP_082626854.1 or WP_082626906.1.
- Two linked disacharide tetrapeptide and tripeptide murein units (uncrosslinked, middle of chain) => N-Acetyl-D-glucosamine(anhydrous)N-Acetylmuramyl-tripeptide + N-Acetyl-D-glucosamine(anhydrous)N-Acetylmuramyl-tetrapeptide in the periplasm. Murein lytic transglycosylase (murein4p3p) (periplasm), encoded by WP_057955079.1 or WP_057955618.1 or WP_057956091.1 or WP_057956537.1 or WP_057956694.1 or WP_057957043.1.

Genes: WP_057955827.1, WP_057955808.1, WP_057956180.1, WP_057955382.1, WP_005965306.1, WP_057954997.1, WP_057956142.1, WP_057956893.1, WP_082626854.1, WP_082626906.1, WP_057955079.1, WP_057955618.1, WP_057956091.1, WP_057956537.1, WP_057956694.1, WP_057957043.1, WP_057955947.1